One subsystem of AGORA2 Geimonas aurantiaca T 27, a genome-scale metabolic model of Geimonas aurantiaca T 27, version 2.01: 15 reactions and 2 genes.
Reactions are grouped by the subsystem they have in other AGORA2 strains.

reaction | equation | compartment | EC | gene rule | PMID
Chorismate pyruvate lyase | chorismate -> 4-hydroxybenzoate + Pyruvate | cytoplasm | 4.1.3.40 | - | -
Hydroxybenzoate octaprenyltransferase | 4-hydroxybenzoate + all-trans-Octaprenyl diphosphate -> 3-Octaprenyl-4-hydroxybenzoate + Diphosphate | cytoplasm | 2.5.1.39 | - | -
Octaprenyl-hydroxybenzoate decarboxylase | 3-Octaprenyl-4-hydroxybenzoate + H+ -> 2-Octaprenylphenol + CO2 | cytoplasm | 4.1.1.- | - | -
2-Octaprenylphenol hydroxylase (anaerobic) | 2-Octaprenylphenol + 2 ATP + 3 H2O + NAD+ -> 2-Octaprenyl-6-hydroxyphenol + 2 ADP + 3 H+ + NADH + 2 phosphate | cytoplasm | - | - | -
2-octaprenyl-6-hydroxyphenol methylase | 2-Octaprenyl-6-hydroxyphenol + S-Adenosyl-L-methionine -> 2-Octaprenyl-6-methoxyphenol + S-Adenosyl-L-homocysteine + H+ | cytoplasm | 2.1.1.222, 2.1.1.64 | - | -
2-octaprenyl-6-methoxyphenol hydroxylase (anaerobic) | 2-Octaprenyl-6-methoxyphenol + 2 ATP + 3 H2O + NAD+ -> 2-Octaprenyl-6-methoxy-1,4-benzoquinol + 2 ADP + 3 H+ + NADH + 2 phosphate | cytoplasm | 1.14.13.- | - | -
2-Octaprenyl-6-methoxy-benzoquinol methylase | 2-Octaprenyl-6-methoxy-1,4-benzoquinol + S-Adenosyl-L-methionine -> 2-Octaprenyl-3-methyl-6-methoxy- 1,4-benzoquinol + S-Adenosyl-L-homocysteine + H+ | cytoplasm | 2.1.1.201 | - | -
2-Octaprenyl-3-methyl-6-methoxy-1,4-benzoquinol hydroxylase (anaerobic) | 2-Octaprenyl-3-methyl-6-methoxy- 1,4-benzoquinol + 2 ATP + 3 H2O + NAD+ -> 2-Octaprenyl-3-methyl-5-hydroxy-6-methoxy-1,4-benzoquinol + 2 ADP + 3 H+ + NADH + 2 phosphate | cytoplasm | 1.14.13.- | - | -
3-Dimethylubiquinonol 3-methyltransferase | 2-Octaprenyl-3-methyl-5-hydroxy-6-methoxy-1,4-benzoquinol + S-Adenosyl-L-methionine -> S-Adenosyl-L-homocysteine + H+ + Ubiquinol-8 | cytoplasm | 2.1.1.64 | - | -
S-adenosylmethione:2-demthylmenaquinone methyltransferase (menaquinone 7), reversed | S-Adenosyl-L-homocysteine + H+ + Menaquinone 7 -> 2-Demethylmenaquinone 7 + S-Adenosyl-L-methionine | cytoplasm | 2.1.1.163 | - | -
1,4-dihydroxy-2-naphthoate polyprenyltransferase | 2-Demethylmenaquinone 7 + CO2 + NADH + Diphosphate -> 1,4-Dihydroxy-2-naphthoate + all-trans-Heptaprenyl diphosphate + NAD+ | cytoplasm | 2.5.1.74 | - | -
1,4-dihydroxy-2-naphthoate octaprenyltransferase | 1,4-Dihydroxy-2-naphthoate + H+ + all-trans-Octaprenyl diphosphate -> 2-Demethylmenaquinol 8 + CO2 + Diphosphate | cytoplasm | 2.5.1.74 | - | -
S-adenosylmethione:2-demthylmenaquinole methyltransferase (menaquinone 8) | 2-Demethylmenaquinol 8 + S-Adenosyl-L-methionine -> S-Adenosyl-L-homocysteine + H+ + Menaquinol 8 | cytoplasm | 2.1.1.163 | - | -
isochorismate synthase | chorismate <-> Isochorismate | cytoplasm | 5.4.99.6 | GAU_RS16455 | -
O-succinylbenzoate-CoA synthase | 2-Succinyl-6-hydroxy-2,4-cyclohexadiene-1-carboxylate -> H2O + o-Succinylbenzoate | cytoplasm | 4.2.1.- | GAU_RS10415 | -

Subsystem: Ubiquinone and other terpenoid-quinone biosynthesis